Organism: Trichoderma virens Gv29-8. Proteins placed by automatic annotation (unreviewed entries).

Sub-pathway: D-glucuronate from myo-inositol
Step 1 of 1: inositol oxygenase (EC 1.13.99.1). Genes: TRIVIDRAFT_215567 (G9MLV0)
  myo-inositol + O2 = D-glucuronate + H2O + H(+) [RHEA:23696]

Pathway: myo-inositol degradation into D-glucuronate (polyol metabolism) in Trichoderma virens Gv29-8.
